Pathway: Ether lipid metabolism - Chromobacterium vaccinii
KEGG pathway cvc00565
Organism: Chromobacterium vaccinii (Prokaryotes > Bacteria > Betaproteobacteria > Chromobacterium)
Genes are placed on KEGG's reference pathway by orthology. The organism may not use every step.
Only part of this genome's gene assignments is listed here.
Class: Metabolism > Lipid metabolism

Reactions:
- O-1-Alk-1-enyl-2-acyl-sn-glycero-3-phosphoethanolamine => 1-Alkenyl-2-acylglycerol. O-1-Alk-1-enyl-2-acyl-sn-glycero-3-phosphoethanolamine + H2O <=> 1-Alkenyl-2-acylglycerol + Ethanolamine phosphate (R07381, EC 3.1.4.3). Catalysed by phospholipase C: BKX93_11020.
